# Endocrine resistance - Myotis lucifugus (little brown bat)
KEGG pathway mlf01522
Organism: Myotis lucifugus (little brown bat) (Eukaryotes > Animals > Mammals > Chiroptera)
Derived from the reference map by orthology, which does not show that the pathway is active here.
Class: Human Diseases > Drug resistance: antineoplastic

[Interactions and regulation (reference wiring, genes placed by orthology)]
Endoxifen inhibits ESR1/ESR2.
Fulvestrant (JAN/USP/INN) inhibits ESR1/ESR2.
Estradiol-17beta has lost its interaction with ESR1/ESR2.
ESR1/ESR2 binds NCOA3 group (NCOA3, MED1, CARM1, 102417416 [CARM1]).
Estradiol-17beta activates GPER1.
GPER1 activates GNAS/102433989 [GNAS].
GNAS/102433989 [GNAS] activates SRC and ADCY2 group (ADCY2, ADCY3, ADCY4, ADCY5, ADCY6, ADCY8, ADCY9).
SRC activates MMP2/MMP9.
MMP2/MMP9 activates HBEGF.
HBEGF activates HBEGF.
HBEGF activates EGFR.
EGFR activates SHC1/SHC3/SHC4 and PIK3CD group (PIK3CD, PIK3CA, PIK3CB, PIK3R3, PIK3R1, PIK3R2, 102419324 [PIK3R1_2_3], 102441522 [PIK3R1_2_3]).
SHC1/SHC3/SHC4 activates GRB2.
GRB2 activates SOS2/SOS1.
SOS2/SOS1 activates KRAS/NRAS.
KRAS/NRAS activates ARAF/BRAF/RAF1.
ARAF/BRAF/RAF1 activates MAP2K1/MAP2K2 by phosphorylation.
MAP2K1/MAP2K2 activates MAPK1/MAPK3 by phosphorylation.
MAPK1/MAPK3 activates JUN and FOS by phosphorylation.
PIK3CD group indirectly activates AKT3/AKT2/102443279 [AKT].
AKT3/AKT2/102443279 [AKT] indirectly activates MTOR.
MTOR activates RPS6KB2/RPS6KB1.
RPS6KB2/RPS6KB1 activates NCOA3 group, ESR1/ESR2 and FOS/JUN/SP1 by phosphorylation.
NCOA3 group binds FOS/JUN/SP1.
ADCY2 group activates 3',5'-Cyclic AMP.
3',5'-Cyclic AMP activates PRKACA/PRKACB.
PRKACA/PRKACB inhibits ARAF/BRAF/RAF1 by phosphorylation.
PRKACA/PRKACB activates ESR1/ESR2, NCOA3 group, FOS/JUN/SP1 and RPS6KB2/RPS6KB1 by phosphorylation.
ESR1/ESR2 binds NCOR1.
IGF1 activates IGF1R.
IGF1R activates SHC1/SHC3/SHC4 and PIK3CD group.
GPER1 binds PTK2 and SRC.
PTK2 binds SRC.
PTK2 activates PIK3CD group.
Tamoxifen (INN) activates GPER1.
ERBB2 activates SHC1/SHC3/SHC4 and PIK3CD group.
NCOA3 group binds SRC.
SRC activates ESR1/ESR2, NCOA3 group and FOS/JUN/SP1 by phosphorylation.
MAPK14/102438914 [P38] activates ESR1/ESR2, NCOA3 group and FOS/JUN/SP1 by phosphorylation.
JAG1 activates NOTCH1/NOTCH2/NOTCH3.
BCL2 inhibits BAX, BAD and BIK.
MAPK9/MAPK8/MAPK10 activates ESR1/ESR2, NCOA3 group and FOS/JUN/SP1 by phosphorylation.
MDM2 inhibits TP53.
TP53 activates 102419422 [CDKN2A], CDKN2C, CDKN1A and CDKN1B.
CDKN1A inhibits CDK4.
CDK4 inhibits RB1.
RB1 inhibits E2F1/E2F2/E2F3.
102419422 [CDKN2A] inhibits CDK4.
CDKN1B inhibits CDK4.
CDKN2C inhibits CDK4.
CCND1 activates CDK4.
DLL1/DLL4/DLL3 activates NOTCH1/NOTCH2/NOTCH3.

[Genes]
PIK3CD (102422649): LOW QUALITY PROTEIN: phosphatidylinositol 4,5-bisphosphate 3-kinase catalytic subunit delta isoform [K00922; EC 2.7.1.153]
PIK3CA (102433534): phosphatidylinositol 4,5-bisphosphate 3-kinase catalytic subunit alpha isoform isoform X1 [K00922; EC 2.7.1.153]
PIK3CB (102441064): phosphatidylinositol 4,5-bisphosphate 3-kinase catalytic subunit beta isoform isoform X1 [K00922; EC 2.7.1.153]
MMP2 (102418715): 72 kDa type IV collagenase [K01398; EC 3.4.24.24]
MMP9 (102417294): LOW QUALITY PROTEIN: matrix metalloproteinase-9 [K01403; EC 3.4.24.35]
CDK4 (102431798): cyclin-dependent kinase 4 [K02089; EC 2.7.11.22]
BAD (102437980): bcl2-associated agonist of cell death [K02158]
BAX (102417074): apoptosis regulator BAX [K02159]
BCL2 (102432611): LOW QUALITY PROTEIN: apoptosis regulator Bcl-2 [K02161]
NOTCH1 (106695521): LOW QUALITY PROTEIN: neurogenic locus notch homolog protein 1 [K02599]
102419324: LOW QUALITY PROTEIN: phosphatidylinositol 3-kinase regulatory subunit beta-like [K02649]
PIK3R3 (102426106): phosphatidylinositol 3-kinase regulatory subunit gamma [K02649]
PIK3R1 (102427890): phosphatidylinositol 3-kinase regulatory subunit alpha isoform X2 [K02649]
PIK3R2 (102429230): phosphatidylinositol 3-kinase regulatory subunit beta [K02649]
102441522: LOW QUALITY PROTEIN: phosphatidylinositol 3-kinase regulatory subunit beta-like [K02649]
SOS2 (102437531): son of sevenless homolog 2 isoform X1 [K03099]
SOS1 (102442926): son of sevenless homolog 1 [K03099]
GPER1 (102437067): G-protein coupled estrogen receptor 1 [K04246]
PRKACA (102417960): LOW QUALITY PROTEIN: cAMP-dependent protein kinase catalytic subunit alpha [K04345; EC 2.7.11.11]
PRKACB (102437773): cAMP-dependent protein kinase catalytic subunit beta isoform X1 [K04345; EC 2.7.11.11]
EGFR (102435209): epidermal growth factor receptor [K04361; EC 2.7.10.1]
GRB2 (102421027): growth factor receptor-bound protein 2 isoform X1 [K04364]
BRAF (102435241): LOW QUALITY PROTEIN: serine/threonine-protein kinase B-raf [K04365; EC 2.7.11.1]
RAF1 (102434453): RAF proto-oncogene serine/threonine-protein kinase isoform X1 [K04366; EC 2.7.11.1]
MAP2K1 (102417411): dual specificity mitogen-activated protein kinase kinase 1 isoform X2 [K04368; EC 2.7.12.2]
MAP2K2 (102423748): dual specificity mitogen-activated protein kinase kinase 2 [K04369; EC 2.7.12.2]
MAPK1 (102417755): mitogen-activated protein kinase 1 [K04371; EC 2.7.11.24]
MAPK3 (102422236): mitogen-activated protein kinase 3 [K04371; EC 2.7.11.24]
FOS (102417433): proto-oncogene c-Fos [K04379]
MAPK9 (102418507): mitogen-activated protein kinase 9 isoform X1 [K04440; EC 2.7.11.24]
MAPK8 (102430582): mitogen-activated protein kinase 8 isoform X1 [K04440; EC 2.7.11.24]
MAPK10 (102437455): mitogen-activated protein kinase 10 isoform X1 [K04440; EC 2.7.11.24]
MAPK14 (102437934): mitogen-activated protein kinase 14 isoform X1 [K04441; EC 2.7.11.24]
102438914: mitogen-activated protein kinase 12 [K04441; EC 2.7.11.24]
JUN (102437415): LOW QUALITY PROTEIN: transcription factor AP-1 [K04448]
TP53 (102431418): cellular tumor antigen p53 isoform X2 [K04451]
AKT3 (102439923): RAC-gamma serine/threonine-protein kinase isoform X1 [K04456; EC 2.7.11.1]
AKT2 (102443221): RAC-beta serine/threonine-protein kinase [K04456; EC 2.7.11.1]
102443279: leukocyte immunoglobulin-like receptor subfamily A member 6 [K04456; EC 2.7.11.1]
CCND1 (102441858): G1/S-specific cyclin-D1 isoform X1 [K04503]
GNAS (102428502): guanine nucleotide-binding protein G(s) subunit alpha isoforms short isoform X11 [K04632]
102433989: neuroendocrine secretory protein 55-like [K04632]
NCOR1 (102433303): nuclear receptor corepressor 1 isoform X4 [K04650]
SP1 (102419937): transcription factor Sp1 [K04684]
RPS6KB2 (102429245): ribosomal protein S6 kinase beta-2 isoform X2 [K04688; EC 2.7.11.1]
RPS6KB1 (102433676): ribosomal protein S6 kinase beta-1 isoform X1 [K04688; EC 2.7.11.1]
ERBB2 (102427788): receptor tyrosine-protein kinase erbB-2 [K05083; EC 2.7.10.1]
IGF1R (102430595): LOW QUALITY PROTEIN: insulin-like growth factor 1 receptor [K05087; EC 2.7.10.1]
IGF1 (102424041): insulin-like growth factor I isoform X1 [K05459]
ABCB11 (102438358): bile salt export pump isoform X1 [K05664]
SRC (102430207): proto-oncogene tyrosine-protein kinase Src isoform X1 [K05704; EC 2.7.10.2]
PTK2 (102442955): focal adhesion kinase 1 isoform X1 [K05725; EC 2.7.10.2]
102417416: histone-arginine methyltransferase CARM1-like [K05931; EC 2.1.1.319]
CARM1 (102433333): histone-arginine methyltransferase CARM1 [K05931; EC 2.1.1.319]
DLL1 (102418841): LOW QUALITY PROTEIN: delta-like protein 1 [K06051]
DLL4 (102438421): delta-like protein 4 [K06051]
DLL3 (102440726): LOW QUALITY PROTEIN: delta-like protein 3 [K06051]
JAG1 (102418962): protein jagged-1 isoform X1 [K06052]
SHC1 (102430334): SHC-transforming protein 1 isoform X2 [K06279]
RB1 (102436007): LOW QUALITY PROTEIN: retinoblastoma-associated protein [K06618]
E2F3 (102422093): transcription factor E2F3 isoform X1 [K06620]
102419422: cyclin-dependent kinase inhibitor 2A [K06621]
CDKN2C (102423668): cyclin-dependent kinase 4 inhibitor C [K06622]
CDKN1B (102429961): cyclin-dependent kinase inhibitor 1B [K06624]
CDKN1A (102439094): cyclin-dependent kinase inhibitor 1 isoform X2 [K06625]
MDM2 (102416898): E3 ubiquitin-protein ligase Mdm2 isoform X1 [K06643; EC 2.3.2.27]
MTOR (102434974): LOW QUALITY PROTEIN: serine/threonine-protein kinase mTOR [K07203; EC 2.7.11.1]
KRAS (102431999): GTPase KRas isoform X1 [K07827]
NRAS (102430744): GTPase NRas [K07828]
ADCY2 (102430354): adenylate cyclase type 2 isoform X2 [K08042; EC 4.6.1.1]
ADCY3 (102442682): adenylate cyclase type 3 [K08043; EC 4.6.1.1]
ADCY4 (102417969): adenylate cyclase type 4 isoform X1 [K08044; EC 4.6.1.1]
ADCY5 (102425254): LOW QUALITY PROTEIN: adenylate cyclase type 5 [K08045; EC 4.6.1.1]
ADCY6 (102433159): LOW QUALITY PROTEIN: adenylate cyclase type 6 [K08046; EC 4.6.1.1]
ADCY8 (102423495): adenylate cyclase type 8 isoform X1 [K08048; EC 4.6.1.1]
ADCY9 (102422477): adenylate cyclase type 9 isoform X1 [K08049; EC 4.6.1.1]
HBEGF (102429167): heparin-binding EGF-like growth factor [K08523]
ESR1 (102440234): estrogen receptor [K08550]
ESR2 (102427484): estrogen receptor beta isoform X1 [K08551]
ARAF (102420799): serine/threonine-protein kinase A-Raf [K08845; EC 2.7.11.1]
E2F2 (102418995): transcription factor E2F2 [K09389]
NCOA3 (102432954): nuclear receptor coactivator 3 isoform X1 [K11256; EC 2.3.1.48]
MED1 (102436605): mediator of RNA polymerase II transcription subunit 1 [K15144]
SHC3 (102435382): LOW QUALITY PROTEIN: SHC-transforming protein 3 [K17448]
SHC4 (102431548): LOW QUALITY PROTEIN: SHC-transforming protein 4 [K17449]
E2F1 (102421766): LOW QUALITY PROTEIN: transcription factor E2F1 [K17454]
BIK (102424803): Bcl-2-interacting killer [K18452]
NOTCH2 (102430236): LOW QUALITY PROTEIN: neurogenic locus notch homolog protein 2 [K20994]
NOTCH3 (102424223): LOW QUALITY PROTEIN: neurogenic locus notch homolog protein 3 [K20995]
